Pathway: Measles - Leopardus geoffroyi (Geoffroy's cat)
KEGG pathway lgf05162
Organism: Leopardus geoffroyi (Geoffroy's cat) (Eukaryotes > Animals > Mammals > Carnivora)
Genes are placed on KEGG's reference pathway by orthology. The organism may not use every step.
Class: Human Diseases > Infectious disease: viral

Interactions and regulation (reference wiring, genes placed by orthology):
* CD46/123586562 [CD46] binds MSN.
* RIGI activates MAVS.
* MAVS activates TRAF3 and CHUK/IKBKB/IKBKG.
* TRAF3 activates the complex of IKBKE + TBK1.
* The complex of IKBKE + TBK1 activates IRF3 by phosphorylation.
* IRF3 induces expression of 123592766 [IFNA]/123592775 [IFNA] and IFNB1.
* CHUK/IKBKB/IKBKG activates NFKBIB/NFKBIA.
* IFIH1 activates MAVS.
* NFKB1/RELA induces expression of 123592766 [IFNA]/123592775 [IFNA] and IFNB1.
* TLR2/TLR4 activates MYD88.
* MYD88 activates IRAK1/IRAK4.
* IRAK1/IRAK4 activates TRAF6.
* TRAF6 activates the complex of MAP3K7 + TAB2.
* The complex of MAP3K7 + TAB2 activates CHUK/IKBKB/IKBKG by phosphorylation.
* The complex of MAP3K7 + TAB2 indirectly activates MAPK8/MAPK10/MAPK9.
* MAPK8/MAPK10/MAPK9 activates JUN/FOS.
* JUN/FOS induces expression of IL1A/IL1B, IL6 and IL12A/IL12B.
* TLR7/TLR9 activates MYD88.
* IRAK1/IRAK4 activates IRF7.
* IRF7 induces expression of 123592766 [IFNA]/123592775 [IFNA] and IFNB1.
* IFNB1/123592766 [IFNA]/123592775 [IFNA] activates IFNAR1/IFNAR2.
* IFNAR1/IFNAR2 binds JAK1/TYK2.
* JAK1/TYK2 activates STAT1/STAT2 by phosphorylation.
* STAT1/STAT2 binds IRF9.
* IRF9 induces expression of OAS3/OAS2/OAS1, ADAR, MX1/123575982 [MX] and EIF2AK2.
* RACK1 binds IFNAR1/IFNAR2 and STAT1/STAT2.
* TNFAIP3 inhibits TRAF6.
* NFKB1/RELA induces expression of IL1A/IL1B, IL6 and IL12A/IL12B.
* EIF2AK2 phosphorylates EIF2S1.
* FASLG activates FAS.
* FAS activates FADD.
* FADD activates CASP8.
* CASP8 activates CASP3 and BID.
* BID activates BAX and BAK1.
* RCHY1 inhibits TP53 by ubiquitination.
* TP73 induces expression of BBC3.
* TRADD activates FADD.
* BAD inhibits BCL2 and BCL2L1.
* BCL2 inhibits BAX and BAK1.
* 123596914 [CYC] activates CASP9.
* CASP9 activates CASP3.
* APAF1 activates CASP9.
* CDKN1B inhibits the complex of CCND1 group (CCND1, CCND2, CCND3, CCNE1, CCNE2) + CDK4/CDK6/CDK2.
* IL2 activates IL2RA/IL2RB/IL2RG.
* IL2RA/IL2RB/IL2RG binds JAK1/JAK3.
* JAK1/JAK3 activates STAT3/STAT5B/123603732 [STAT5A] by phosphorylation.
* CD28 indirectly activates PIK3R1 group (PIK3R1, PIK3R2, PIK3CD, PIK3CA, PIK3CB, 123597809 [PIK3R1_2_3]).
* PIK3R1 group activates Phosphatidylinositol-3,4,5-trisphosphate.
* Phosphatidylinositol-3,4,5-trisphosphate activates AKT2/AKT1/AKT3.
* AKT2/AKT1/AKT3 inhibits GSK3B by phosphorylation.
* CBLB inhibits PIK3R1 group by ubiquitination.
* SLAMF1 inhibits and represses expression of IL12A/IL12B.
* FCGR2B inhibits and represses expression of IL12A/IL12B.

Genes:
* PIK3CD (123599786): phosphatidylinositol-4,5-bisphosphate 3-kinase catalytic subunit alpha/beta/delta [K00922; EC 2.7.1.153]
* PIK3CA (123611221): phosphatidylinositol-4,5-bisphosphate 3-kinase catalytic subunit alpha/beta/delta [K00922; EC 2.7.1.153]
* PIK3CB (123611503): phosphatidylinositol-4,5-bisphosphate 3-kinase catalytic subunit alpha/beta/delta [K00922; EC 2.7.1.153]
* APAF1 (123591125): apoptotic protease-activating factor [K02084]
* CDK4 (123591923): cyclin-dependent kinase 4 [K02089; EC 2.7.11.22]
* CDK6 (123606425): cyclin-dependent kinase 6 [K02091; EC 2.7.11.22]
* BAD (123601897): Bcl-2-antagonist of cell death [K02158]
* BAX (123578070): apoptosis regulator BAX [K02159]
* BCL2 (123588250): apoptosis regulator Bcl-2 [K02161]
* CASP3 (123585211): caspase 3 [K02187; EC 3.4.22.56]
* CDK2 (123590883): cyclin-dependent kinase 2 [K02206; EC 2.7.11.22]
* FADD (123602065): FAS-associated death domain protein [K02373]
* NFKB1 (123594761): nuclear factor NF-kappa-B p105 subunit [K02580]
* NFKBIB (123578984): NF-kappa-B inhibitor beta [K02581]
* 123597809: phosphoinositide-3-kinase regulatory subunit alpha/beta/delta [K02649]
* PIK3R1 (123606583): phosphoinositide-3-kinase regulatory subunit alpha/beta/delta [K02649]
* PIK3R2 (123607407): phosphoinositide-3-kinase regulatory subunit alpha/beta/delta [K02649]
* GSK3B (123610928): glycogen synthase kinase 3 beta [K03083; EC 2.7.11.26]
* CSNK2A2 (123579236): casein kinase II subunit alpha [K03097; EC 2.7.11.1]
* CSNK2A1 (123580366): casein kinase II subunit alpha [K03097; EC 2.7.11.1]
* CSNK2B (123608140): casein kinase II subunit beta [K03115]
* TRADD (123579303): tumor necrosis factor receptor type 1-associated DEATH domain protein [K03171]
* TRAF3 (123582095): TNF receptor-associated factor 3 [K03174]
* TRAF6 (123601604): TNF receptor-associated factor 6 [K03175; EC 2.3.2.27]
* EIF2S1 (123584018): translation initiation factor 2 subunit 1 [K03237]
* EIF3H (123585560): translation initiation factor 3 subunit H [K03247]
* HSPA8 (123600827): heat shock cognate 71 kDa protein isoform X1 [K03283]
* 123610734: LOW QUALITY PROTEIN: heat shock cognate 71 kDa protein-like [K03283]
* 123586562: membrane cofactor protein-like [K04007]
* CD46 (123587011): (RefSeq) membrane cofactor protein isoform X1 [K04007]
* FOS (123584094): proto-oncogene protein c-fos [K04379]
* IL1A (123581112): interleukin 1 alpha [K04383]
* FASLG (123585093): (RefSeq) tumor necrosis factor ligand superfamily member 6 [K04389]
* FAS (123576392): (RefSeq) tumor necrosis factor receptor superfamily member 6 isoform X1 [K04390]
* CASP8 (123599308): caspase 8 [K04398; EC 3.4.22.61]
* CASP9 (123597226): caspase 9 [K04399; EC 3.4.22.62]
* TAB2 (123609147): TAK1-binding protein 2 [K04404]
* MAP3K7 (123608738): mitogen-activated protein kinase kinase kinase 7 [K04427; EC 2.7.11.25]
* MAPK8 (123576734): mitogen-activated protein kinase 8/9/10 (c-Jun N-terminal kinase) [K04440; EC 2.7.11.24]
* MAPK10 (123595735): mitogen-activated protein kinase 8/9/10 (c-Jun N-terminal kinase) [K04440; EC 2.7.11.24]
* MAPK9 (123601382): mitogen-activated protein kinase 8/9/10 (c-Jun N-terminal kinase) [K04440; EC 2.7.11.24]
* JUN (123597974): transcription factor AP-1 [K04448]
* TP53 (123604339): tumor protein p53 [K04451]
* AKT2 (123578945): RAC serine/threonine-protein kinase [K04456; EC 2.7.11.1]
* AKT1 (123584351): RAC serine/threonine-protein kinase [K04456; EC 2.7.11.1]
* AKT3 (123585219): RAC serine/threonine-protein kinase [K04456; EC 2.7.11.1]
* CHUK (123576947): inhibitor of nuclear factor kappa-B kinase subunit alpha [K04467; EC 2.7.11.10]
* CCND1 (123602056): G1/S-specific cyclin-D1 [K04503]
* IL1B (123581110): interleukin 1 beta [K04519]
* BCL2L1 (123580336): Bcl-2-like 1 (apoptosis regulator Bcl-X) [K04570]
* STAT3 (123603733): signal transducer and activator of transcription 3 [K04692]
* IRF9 (123583437): interferon regulatory factor 9 [K04693]
* BID (123591267): BH3 interacting domain death agonist [K04726]
* MYD88 (123575816): myeloid differentiation primary response protein MyD88 [K04729]
* IRAK1 (123595024): interleukin-1 receptor-associated kinase 1 [K04730; EC 2.7.11.1]
* IRAK4 (123591916): interleukin-1 receptor-associated kinase 4 [K04733; EC 2.7.11.1]
* NFKBIA (123583563): NF-kappa-B inhibitor alpha [K04734]
* RELA (123602296): transcription factor p65 [K04735]
* IL2RA (123590726): (RefSeq) interleukin-2 receptor subunit alpha isoform X1 [K05068]
* IL2RB (123590064): (RefSeq) LOW QUALITY PROTEIN: interleukin-2 receptor subunit beta [K05069]
* IL2RG (123594227): (RefSeq) cytokine receptor common subunit gamma [K05070]
* IFNAR1 (123610638): interferon receptor 1 [K05130]
* IFNAR2 (123610640): interferon receptor 2 [K05131]
* TLR7 (123594661): toll-like receptor 7 [K05404]
* IL6 (123606540): interleukin 6 [K05405]
* IL12A (123611313): interleukin 12A [K05406]
* TBK1 (123591155): TANK-binding kinase 1 [K05410; EC 2.7.11.10]
* IRF3 (123578734): interferon regulatory factor 3 [K05411]
* 123592766: interferon alpha-like [K05414]
* 123592775: interferon alpha [K05414]
* IFNB1 (123593203): interferon beta [K05415]
* IL12B (123611387): interleukin 12B [K05425]
* IL2 (123592954): interleukin 2 [K05429]
* MSN (123595346): moesin [K05763]
* CD3D (123600744): (RefSeq) T-cell surface glycoprotein CD3 delta chain isoform X1 [K06450]
* CD3E (123600742): (RefSeq) T-cell surface glycoprotein CD3 epsilon chain [K06451]
* CD3G (123600743): (RefSeq) T-cell surface glycoprotein CD3 gamma chain [K06452]
* CD28 (123599345): (RefSeq) T-cell-specific surface glycoprotein CD28 [K06470]
* SLAMF1 (123586213): (RefSeq) signaling lymphocytic activation molecule isoform X1 [K06536]
* CD209 (123607326): (RefSeq) CD209 antigen [K06563]
* CDKN1B (123591349): cyclin-dependent kinase inhibitor 1B [K06624]
* CCNE1 (123579077): G1/S-specific cyclin-E1 [K06626]
* CCNE2 (123585752): G1/S-specific cyclin-E1 [K06626]
* IKBKB (123588320): inhibitor of nuclear factor kappa-B kinase subunit beta [K07209; EC 2.7.11.10]
* IKBKG (123594797): inhibitor of nuclear factor kappa-B kinase subunit gamma [K07210]
* IKBKE (123586783): inhibitor of nuclear factor kappa-B kinase subunit epsilon [K07211; EC 2.7.11.10]
* RAB9A (123595064): Ras-related protein Rab-9A [K07899]
* RAB9B (123594649): Ras-related protein Rab-9B [K07900]
* 123596914: cytochrome c, testis-specific-like [K08738]
* IRF7 (123602139): interferon regulatory factor 7 [K09447]
* BBC3 (123578765): Bcl-2-binding component 3 [K10132]
* RCHY1 (123595843): RING finger and CHY zinc finger domain-containing protein 1 [K10144; EC 2.3.2.27]
* TP73 (123597075): tumor protein p73 [K10148]
* CCND2 (123591183): G1/S-specific cyclin-D2 [K10151]
* CCND3 (123608366): G1/S-specific cyclin-D3 [K10152]
* TLR2 (123591244): (RefSeq) toll-like receptor 2 [K10159]
* TLR4 (123592628): (RefSeq) toll-like receptor 4 isoform X1 [K10160]
* TLR9 (123605705): (RefSeq) toll-like receptor 9 [K10161]
* JAK1 (123598014): Janus kinase 1 [K11217; EC 2.7.10.2]
* JAK3 (123607393): Janus kinase 3 [K11218; EC 2.7.10.2]
* TYK2 (123605271): non-receptor tyrosine-protein kinase TYK2 [K11219; EC 2.7.10.2]
* STAT1 (123599236): signal transducer and activator of transcription 1 [K11220]
* STAT2 (123590917): signal transducer and activator of transcription 2 [K11221]
* 123603732: signal transducer and activator of transcription 5A [K11223]
* STAT5B (123603731): signal transducer and activator of transcription 5B [K11224]
* TNFAIP3 (123609074): tumor necrosis factor, alpha-induced protein 3 [K11859; EC 3.4.19.12]
* FCGR2B (123586326): (RefSeq) low affinity immunoglobulin gamma Fc region receptor II-b isoform X1 [K12560]
* RIGI (123593145): ATP-dependent RNA helicase DDX58 [K12646; EC 5.6.2.6]
* IFIH1 (123598992): interferon-induced helicase C domain-containing protein 1 [K12647; EC 5.6.2.6]
* MAVS (123580455): mitochondrial antiviral-signaling protein [K12648]
* ADAR (123586706): double-stranded RNA-specific adenosine deaminase [K12968; EC 3.5.4.37]
* BAK1 (123608251): Bcl-2 homologous antagonist/killer [K14021]
* OAS3 (123588420): 2'-5'-oligoadenylate synthetase [K14216; EC 2.7.7.84]
* OAS2 (123588421): 2'-5'-oligoadenylate synthetase [K14216; EC 2.7.7.84]
* OAS1 (123588546): 2'-5'-oligoadenylate synthetase [K14216; EC 2.7.7.84]
* RACK1 (123601258): guanine nucleotide-binding protein subunit beta-2-like 1 protein [K14753]
* 123575982: interferon-induced GTP-binding protein Mx [K14754]
* MX1 (123610551): interferon-induced GTP-binding protein Mx [K14754]
* EIF2AK2 (123581236): eukaryotic translation initiation factor 2-alpha kinase 2 [K16195; EC 2.7.11.1]
* CBLB (123610824): E3 ubiquitin-protein ligase CBL-B [K22517; EC 2.3.2.27]
